Organism: Utricularia gibba
Source: MapMan bin assignment (PLAZA 5.0)

Catalytic subunit LCB1 (1):
unitig_62.g23741

Catalytic subunit LCB2 (2):
unitig_0.g1258, unitig_61.g26378

Small regulatory subunit ssSPT (1):
unitig_85.g27236

MapMan bin: Lipid metabolism > sphingolipid biosynthesis > serine C-palmitoyltransferase complex
Identifier: 5.4.1
Parent bin: Lipid metabolism > sphingolipid biosynthesis
Child terms with annotated genes: Lipid metabolism > sphingolipid biosynthesis > serine C-palmitoyltransferase complex > catalytic subunit LCB1 (1); Lipid metabolism > sphingolipid biosynthesis > serine C-palmitoyltransferase complex > catalytic subunit LCB2 (2); Lipid metabolism > sphingolipid biosynthesis > serine C-palmitoyltransferase complex > small regulatory subunit ssSPT (1)
